Fatty Acid Degradation in Mycobacterium shigaense
Subsystem of 722731.3 (emmamglass/ProbioticsAndWomensHealth), a genome-scale metabolic model of Mycobacterium shigaense. It holds 12 reactions and 124 genes.
The model file names no subsystems; reactions are grouped by the subsystem or pathway that their identifiers have in BiGG, VMH, KEGG or MetaCyc, so a group may be only a fragment of its pathway.
Identifiers like mshg:MSG_02639 are KEGG genes, often of other species, which seem to stand in for this genome's matching genes.

1. Acetyl-Coa C-Acyltransferase, Putative / 3-Ketoacyl-Coa Thiolase, Putative (rxn31210_c), EC 2.3.1.9
   2 Acetyl-CoA <=> Acetoacetyl-CoA + CoA  (cytosol)
   Genes: mshg:MSG_02639 or mshg:MSG_03645 or reh:H16_A2148 or mshg:MSG_04213 or mshg:MSG_04531 or mfj:MFLOJ_50840 or mrh:MycrhN_0943 or mshg:MSG_04084 or barc:AOA65_0022 or mshg:MSG_03618 or mshg:MSG_04510 or mshg:MSG_03951 or bhz:ACR54_02418 or mshg:MSG_00442 or mit:OCO_28360 or asd:AS9A_0436 or sjp:SJA_C1-02090 or fre:Franean1_3389 or mshg:MSG_04136 or mshg:MSG_04543

2. Long-Chain-3-Hydroxyacyl-Coa Dehydrogenase (rxn27455_c), EC 1.1.1.211, 1.1.1.35
   NAD + (S)-3-Hydroxybutyryl-CoA <=> NADH + H+ + Acetoacetyl-CoA  (cytosol)
   Genes: cbw:RR42_s3042 or mshg:MSG_04212

3. primary_alcohol:NAD+ oxidoreductase (rxn05871_c), EC 1.1.1.1, 1.1.1.71
   1-Alcohol + NAD <=> NADH + H+ + RCHO  (cytosol)
   Genes: gpo:GPOL_c28920 or toy:FO059_07865 or mdx:BTO20_12475 or xom:XOO1325 or bts:Btus_1061 or mpa:MAP_1613c or rpb:RPB_1148 or mfj:MFLOJ_41770 or msm:MSMEG_6616 or esi:Exig_1536 or reh:H16_B0517 or nfa:NFA_35620 or mshg:MSG_02634 or tvo:TVG1348694

4. Aldehyde:NAD+ oxidoreductase (rxn15053_c), EC 1.2.1.3, 1.2.1.5
   H2O + NAD + RCHO <=> Fatty acid + NADH + 2 H+  (cytosol)
   Genes: mshg:MSG_03551 or mshg:MSG_04428 or mshg:MSG_00310 or mshg:MSG_00237 or mshg:MSG_00415 or myv:G155_01255 or sld:T261_0279 or mshg:MSG_03802 or mshg:MSG_03871

5. Butanoyl-CoA:oxygen 2-oxidoreductase (rxn31412_c), EC 1.3.3.6, 1.3.8.1, 1.3.99.-
   FAD + Butyryl-CoA <=> Crotonyl-CoA + FADH2  (cytosol)
   Genes: rpa:RPA1709 or bmb:BruAb1_1314 or psee:FRP1_20730 or mshg:MSG_04867 or fal:FRAAL2621 or mtuc:J113_21320 or fnu:FN1424 or mshg:MSG_04067 or mshg:MSG_04282 or rpa:RPA1236 or mshg:MSG_04810 or nbr:O3I_019270 or mshg:MSG_00141 or mshg:MSG_00313 or mshg:MSG_01384 or cuh:BJN34_31060 or mshg:MSG_01376 or gor:KTR9_2786 or nre:BES08_27020 or bic:LMTR13_05485 or mshg:MSG_00424 or rrs:RoseRS_2972 or cdo:CDOO_09020 or rin:ACS15_4403 or rpc:RPC_2197 or rpt:Rpal_1908 or mshg:MSG_00265 or mmi:MMAR_3982 or mshg:MSG_03314 or rha:RHA1_ro10306 or rpa:RPA4798 or mshg:MSG_02033 or mshg:MSG_02031 or mshg:MSG_00034 or sje:AAV35_002160 or rpa:RPA1710 or eke:EK0264_09235 or psey:GU243_03785 or fre:Franean1_4497 or ptb:DER53_04220 or cthm:CFE_1422 or reh:H16_B0752 or reu:Reut_B3857

6. Probable Enoyl-Coa Hydratase/Isomerase (rxn34630_c), EC 4.2.1.-, 4.2.1.17, 4.2.1.55
   Crotonyl-CoA + H2O <=> (S)-3-Hydroxybutyryl-CoA  (cytosol)
   Genes: mshg:MSG_00823 or mshg:MSG_04145 or mshg:MSG_04537 or mshg:MSG_03954 or mabl:MMASJCM_0779 or mshg:MSG_04325 or mmal:CKJ54_12780 or mshg:MSG_04835 or mshg:MSG_00674 or mshg:MSG_02537 or dex:HWD60_13890 or sdf:ACG33_12435 or mshg:MSG_01416 or mshg:MSG_03953 or mshg:MSG_04502 or mshg:MSG_00864 or mshg:MSG_01732 or pth:PTH_0515 or mshg:MSG_04226 or mshg:MSG_03862 or mshg:MSG_01516 or mshg:MSG_04737 or mshg:MSG_03508 or mshg:MSG_04459 or mye:AB431_01850 or mshg:MSG_04212 or mshg:MSG_00410 or mshg:MSG_02143 or mshg:MSG_00866 or mshg:MSG_01849 or mshg:MSG_04473 or kii:KocCE7_02580 or mshg:MSG_02533 or mshg:MSG_04071 or mcht:MCHIJ_42380

7. (S)-3-Hydroxybutanoyl-CoA 3-epimerase (rxn02345_c), EC 5.1.2.3
   (S)-3-Hydroxybutyryl-CoA <=> (R)-3-Hydroxybutanoyl-CoA  (cytosol)
   Genes: mshg:MSG_04212

8. Glutaryl-CoA:(acceptor) 2,3-oxidoreductase (decarboxylating) (rxn01802_c), EC 1.3.99.7
   FAD + H+ + Glutaryl-CoA <=> CO2 + Crotonyl-CoA + FADH2  (cytosol)
   Genes: mshg:MSG_00596

9. Lauroyl-CoA:(acceptor) 2,3-oxidoreductase (rxn31441_c), EC 1.3.3.6, 1.3.99.-, 1.3.99.13
   FADH2 + (2E)-Dodecenoyl-CoA => Lauroyl-CoA + FAD  (cytosol)
   Genes: rpa:RPA1709 or psee:FRP1_20730 or mshg:MSG_04867 or fal:FRAAL2621 or mtuc:J113_21320 or mshg:MSG_04067 or mshg:MSG_04282 or rpa:RPA1236 or mshg:MSG_04810 or nbr:O3I_019270 or mshg:MSG_00141 or mshg:MSG_00313 or mshg:MSG_01384 or cuh:BJN34_31060 or mshg:MSG_01376 or gor:KTR9_2786 or nre:BES08_27020 or bic:LMTR13_05485 or mshg:MSG_00424 or rrs:RoseRS_2972 or cdo:CDOO_09020 or rin:ACS15_4403 or rpc:RPC_2197 or rpt:Rpal_1908 or mshg:MSG_00265 or mmi:MMAR_3982 or mshg:MSG_03314 or rha:RHA1_ro10306 or rpa:RPA4798 or mshg:MSG_02033 or mshg:MSG_02031 or mshg:MSG_00034 or rpa:RPA1710 or eke:EK0264_09235 or psey:GU243_03785 or fre:Franean1_4497 or reu:Reut_B3857

10. Octanoyl-CoA:oxygen 2-oxidoreductase (rxn31439_c), EC 1.3.3.6, 1.3.99.-, 1.3.99.13
   FADH2 + (2E)-Octenoyl-CoA => Octanoyl-CoA + FAD  (cytosol)
   Genes: rpa:RPA1709 or psee:FRP1_20730 or mshg:MSG_04867 or fal:FRAAL2621 or mtuc:J113_21320 or mshg:MSG_04067 or mshg:MSG_04282 or rpa:RPA1236 or mshg:MSG_04810 or nbr:O3I_019270 or mshg:MSG_00141 or mshg:MSG_00313 or mshg:MSG_01384 or cuh:BJN34_31060 or mshg:MSG_01376 or gor:KTR9_2786 or nre:BES08_27020 or bic:LMTR13_05485 or mshg:MSG_00424 or rrs:RoseRS_2972 or cdo:CDOO_09020 or rin:ACS15_4403 or rpc:RPC_2197 or rpt:Rpal_1908 or mshg:MSG_00265 or mmi:MMAR_3982 or mshg:MSG_03314 or rha:RHA1_ro10306 or rpa:RPA4798 or mshg:MSG_02033 or mshg:MSG_02031 or mshg:MSG_00034 or rpa:RPA1710 or eke:EK0264_09235 or psey:GU243_03785 or fre:Franean1_4497 or reu:Reut_B3857

11. Decanoyl-CoA:(acceptor) 2,3-oxidoreductase (rxn31451_c), EC 1.3.3.6, 1.3.99.-, 1.3.99.13
   FADH2 + (2E)-Decenoyl-CoA => Decanoyl-CoA + FAD  (cytosol)
   Genes: rpa:RPA1709 or psee:FRP1_20730 or mshg:MSG_04867 or fal:FRAAL2621 or mtuc:J113_21320 or mshg:MSG_04067 or mshg:MSG_04282 or rpa:RPA1236 or mshg:MSG_04810 or nbr:O3I_019270 or mshg:MSG_00141 or mshg:MSG_00313 or mshg:MSG_01384 or cuh:BJN34_31060 or mshg:MSG_01376 or gor:KTR9_2786 or nre:BES08_27020 or bic:LMTR13_05485 or mshg:MSG_00424 or rrs:RoseRS_2972 or cdo:CDOO_09020 or rin:ACS15_4403 or rpc:RPC_2197 or rpt:Rpal_1908 or mshg:MSG_00265 or mmi:MMAR_3982 or mshg:MSG_03314 or rha:RHA1_ro10306 or rpa:RPA4798 or mshg:MSG_02033 or mshg:MSG_02031 or mshg:MSG_00034 or rpa:RPA1710 or eke:EK0264_09235 or psey:GU243_03785 or fre:Franean1_4497 or reu:Reut_B3857

12. cis,cis-3,6-Dodecadienoyl-CoA delta3-cis-delta2-trans-isomerase (rxn03254_c), EC 5.3.3.8
   cis,cis-3,6-Dodecadienoyl-CoA <=> trans,cis-Lauro-2,6-dienoyl-CoA  (cytosol)
   Genes: mshg:MSG_02608

Genes: mshg:MSG_00823, mshg:MSG_04145, mshg:MSG_04537, mshg:MSG_03954, mabl:MMASJCM_0779, mshg:MSG_04325, mmal:CKJ54_12780, mshg:MSG_04835, mshg:MSG_00674, mshg:MSG_02537, dex:HWD60_13890, sdf:ACG33_12435, mshg:MSG_01416, mshg:MSG_03953, mshg:MSG_04502, mshg:MSG_00864, mshg:MSG_01732, pth:PTH_0515, mshg:MSG_04226, mshg:MSG_03862, mshg:MSG_01516, mshg:MSG_04737, mshg:MSG_03508, mshg:MSG_04459, mye:AB431_01850, mshg:MSG_04212, mshg:MSG_00410, mshg:MSG_02143, mshg:MSG_00866, mshg:MSG_01849, mshg:MSG_04473, kii:KocCE7_02580, mshg:MSG_02533, mshg:MSG_04071, mcht:MCHIJ_42380, mshg:MSG_02639, mshg:MSG_03645, reh:H16_A2148, mshg:MSG_04213, mshg:MSG_04531, mfj:MFLOJ_50840, mrh:MycrhN_0943, mshg:MSG_04084, barc:AOA65_0022, mshg:MSG_03618, mshg:MSG_04510, mshg:MSG_03951, bhz:ACR54_02418, mshg:MSG_00442, mit:OCO_28360, asd:AS9A_0436, sjp:SJA_C1-02090, fre:Franean1_3389, mshg:MSG_04136, mshg:MSG_04543, gpo:GPOL_c28920, toy:FO059_07865, mdx:BTO20_12475, xom:XOO1325, bts:Btus_1061, mpa:MAP_1613c, rpb:RPB_1148, mfj:MFLOJ_41770, msm:MSMEG_6616, esi:Exig_1536, reh:H16_B0517, nfa:NFA_35620, mshg:MSG_02634, tvo:TVG1348694, rpa:RPA1709, bmb:BruAb1_1314, psee:FRP1_20730, mshg:MSG_04867, fal:FRAAL2621, mtuc:J113_21320, fnu:FN1424, mshg:MSG_04067, mshg:MSG_04282, rpa:RPA1236, mshg:MSG_04810, nbr:O3I_019270, mshg:MSG_00141, mshg:MSG_00313, mshg:MSG_01384, cuh:BJN34_31060, mshg:MSG_01376, gor:KTR9_2786, nre:BES08_27020, bic:LMTR13_05485, mshg:MSG_00424, rrs:RoseRS_2972, cdo:CDOO_09020, rin:ACS15_4403, rpc:RPC_2197, rpt:Rpal_1908, mshg:MSG_00265, mmi:MMAR_3982, mshg:MSG_03314, rha:RHA1_ro10306, rpa:RPA4798, mshg:MSG_02033, mshg:MSG_02031, mshg:MSG_00034, sje:AAV35_002160, rpa:RPA1710, eke:EK0264_09235, psey:GU243_03785, fre:Franean1_4497, ptb:DER53_04220, cthm:CFE_1422, reh:H16_B0752, reu:Reut_B3857, mshg:MSG_03551, mshg:MSG_04428, mshg:MSG_00310, mshg:MSG_00237, mshg:MSG_00415, myv:G155_01255, sld:T261_0279, mshg:MSG_03802, mshg:MSG_03871, cbw:RR42_s3042, mshg:MSG_02608, mshg:MSG_00596